# Carbapenem biosynthesis - Cereibacter azotoformans
KEGG pathway cazt00332
Organism: Cereibacter azotoformans (Prokaryotes > Bacteria > Alphaproteobacteria > Cereibacter)
Derived from the reference map by orthology, which does not show that the pathway is active here.
Class: Metabolism > Biosynthesis of other secondary metabolites

Carbapenems are broad-spectrum beta-lactam antibiotics, which are often considered as the antibiotics of last resort. A naturally occurring carbapenem, thienamycin, was first discovered in Streptomyces cattleya. This diagram shows how a simple carbapenem, carbapenem-3-carboxylate, is synthesized from malonyl-CoA and pyrroline-5-carboxylate. For structurally complex carbapenems, such as thienamycin, olivanic acid, epi-thienamycin and carbapenems of the OA-6129 group, uncertainty remains about the mechanism and timing for the inversion of the C-5 carbapenam bridgehead, the desaturation of the C-2/C-3 bond and the attachment of the C-2 and C-6 side chains.

Reactions:
- L-Glutamate => L-Glutamyl 5-phosphate. ATP + L-Glutamate <=> ADP + L-Glutamyl 5-phosphate (R00239, EC 2.7.2.11). Catalysed by glutamate 5-kinase: proB (LV780_16980).
- L-Glutamyl 5-phosphate => L-Glutamate 5-semialdehyde. L-Glutamate 5-semialdehyde + Orthophosphate + NADP+ <=> L-Glutamyl 5-phosphate + NADPH + H+ (R03313, EC 1.2.1.41). Catalysed by glutamate-5-semialdehyde dehydrogenase: LV780_16975.
